A KEGG organism pathway
Organism: Erysipelothrix larvae (Prokaryotes > Bacteria > other Bacillota > Erysipelothrix)
Derived from the reference map by orthology, which does not show that the pathway is active here.

Reactions:
- 5-Oxopentanoate <=> Glutarate. 5-Oxopentanoate + NAD+ + H2O <=> Glutarate + NADH + H+ (R02401, EC 1.2.1.20). Catalysed by succinate-semialdehyde dehydrogenase / glutarate-semialdehyde dehydrogenase: AOC36_08280.
- Acetoacetyl-CoA => Acetyl-CoA. 2 Acetyl-CoA <=> CoA + Acetoacetyl-CoA (R00238, EC 2.3.1.9). Catalysed by acetyl-CoA C-acetyltransferase: AOC36_02430.
- Enzyme N6-(dihydrolipoyl)lysine => Enzyme N6-(lipoyl)lysine. Enzyme N6-(dihydrolipoyl)lysine + NAD+ <=> Enzyme N6-(lipoyl)lysine + NADH + H+ (R07618, EC 1.8.1.4). Catalysed by dihydrolipoyl dehydrogenase: AOC36_03650, AOC36_03900.

This pathway is Lysine degradation - Erysipelothrix larvae.
KEGG pathway erl00310
Class: Metabolism > Amino acid metabolism
